Organism: Aegilops tauschii
Source: MapMan bin assignment (PLAZA 5.0)

Subgroup 1 (3):
AET2Gv20903300, AET6Gv20785100, AET7Gv20765500

Subgroup 2 (1):
AET6Gv20980000

MapMan bin: Chromatin organisation > post-translational histone modification > histone lysine methylation > AOD group histone demethylase activities
Identifier: 12.3.3.7
Parent bin: Chromatin organisation > post-translational histone modification > histone lysine methylation
Child terms with annotated genes: Chromatin organisation > post-translational histone modification > histone lysine methylation > AOD group histone demethylase activities > lysine-specific demethylase (LDL/KDM1) (3); Chromatin organisation > post-translational histone modification > histone lysine methylation > AOD group histone demethylase activities > lysine-specific demethylase (LDL3) (1)
